Teichoic acid biosynthesis - Paraburkholderia kururiensis
KEGG pathway phun00552
Organism: Paraburkholderia kururiensis (Prokaryotes > Bacteria > Betaproteobacteria > Paraburkholderia)
Genes are placed on KEGG's reference pathway by orthology. The organism may not use every step.
Only part of this genome's gene assignments is listed here.
Class: Metabolism > Glycan biosynthesis and metabolism

[Reactions]
- di-trans,poly-cis-Undecaprenyl diphosphate => di-trans,poly-cis-Undecaprenyl phosphate. di-trans,poly-cis-Undecaprenyl diphosphate + H2O <=> di-trans,poly-cis-Undecaprenyl phosphate + Orthophosphate (R05627, EC 3.6.1.27). Catalysed by undecaprenyl-diphosphatase: U0042_24540.
